# Protein biosynthesis > organelle machinery > mitochondrial ribosome > large ribosomal subunit proteome > component mtRPL22

Organism: Physcomitrium patens
Source: MapMan bin assignment (PLAZA 5.0)

Genes assigned to this bin (1):
- LOC112285439 (uncharacterized LOC112285439)

Identifier: 17.7.1.1.21
Parent bin: Protein biosynthesis > organelle machinery > mitochondrial ribosome > large ribosomal subunit proteome
